# S-Adenosyl-L-Methionine Cycle (SMP0503882)

Organism: Escherichia coli O113:H21
Category: Metabolite Pathway / Metabolic
Propagated by homology from SMP0002092

## Description
The S-adenosyl-L-methionine cycle starts with S-adenosyl-L-methionine reacting with (a demethylated methyl donor ) dimethylglycine resulting in the release of a hydrogen ion, a betain (a methylated methyl donor) and a S-adenosyl-L-homocysteine. The s-adenosyl-L-homocysteine reacts with a water molecule through a S-adenosylhomocysteine nucleosidase resulting in the release of a adenine and a ribosyl-L-homocysteine. This compound in turn reacts with a s-ribosylhomocysteine lyase resulting in the release of a l-homocysteine and a autoinducer 2. The L-homocysteine reacts with a N5-methyl-tetrahydropteroyl tri-L-glutamate through a methionine synthase resulting in the release of a tetrahydropteroyl tri-L-glutamate and a methione. The methionine in turn reacts with a water molecule and ATP molecule through a methionine adenosyltransferase resulting in the release of a diphosphate, a phosphate and a s-adenosyl-L-methionine.

## Reactions among these elements
1. Adenosine triphosphate + L-Methionine + Water => S-Adenosylmethionine + Phosphate + Pyrophosphate; catalysed by S-adenosylmethionine synthase
2. S-Adenosylhomocysteine + Water => Adenine; catalysed by 5'-methylthioadenosine/S-adenosylhomocysteine nucleosidase
3. S-Adenosylhomocysteine + Water => Adenine +  S-ribosyl-L-homocysteine; catalysed by 5'-methylthioadenosine/S-adenosylhomocysteine nucleosidase

## Compounds and other labels in the diagram
5-Methyltetrahydrofolic acid; Adenine; Adenosine triphosphate; autoinducer 2; Dimethylglycine; Homocysteine; Hydrogen Ion; L-Methionine; Phosphate; Pyrophosphate; S-Adenosylhomocysteine; S-Adenosylmethionine;  S-ribosyl-L-homocysteine; Tetrahydrofolic acid; Water

## References
PMID 9524204, PMID 8941345, PMID 2157212, PMID 6094561, PMID 8231813, PMID 9278503